AGORA2 Capnocytophaga sputigena ATCC 33612: Sulfur metabolism
Organism: Capnocytophaga sputigena ATCC 33612
5 reactions and 7 genes.

1. Adenosine phosphosulfate reductase (Menaquinol), EC 1.8.4.8
   Menaquinol 8 + Phosphoadenosine phosphosulfate => 2 H+ + Menaquinone 8 + adenosine 3,5-bismonophosphate(4-) + Sulfite  (cytosol)
   Genes: 553177.6.1108_12.peg

2. Thiosulfate thiol sulfurtransferase
   2 Reduced glutathione + thiosulfate(2-) <=> Oxidized glutathione + Hydrogen sulfide + Sulfite  (cytosol)
   Genes: g.2243.peg.2132

3. Sulfate adenyltransferase, EC 2.7.7.4
   ATP + GTP + H2O + sulfate => 5-adenylyl sulfate(2-) + GDP + phosphate + Diphosphate  (cytosol)
   Genes: 553177.6.peg.1871 or 553177.6.peg.2394

4. AMP,sulfite:thioredoxin-disulfide oxidoreductase(adenosine-5-phosphosulfate-forming), EC 1.8.4.10
   H2O + Phosphoadenosine phosphosulfate + Reduced thioredoxin => AMP + 2 H+ + phosphate + Sulfite + Oxidized thioredoxin  (cytosol)
   Genes: g.2243.peg.993 and g.2243.peg.993

5. Thioredoxin reductase (EC 1.8.1.9)
   H+ + NADPH + Oxidized thioredoxin <=> NADP+ + Reduced thioredoxin  (cytosol)
   Genes: g.2243.peg.1857 or g.2243.peg.2509